A KEGG organism pathway
Organism: Lysinibacillus sphaericus (Prokaryotes > Bacteria > Bacilli > Lysinibacillus)
The steps and any description are KEGG's general ones. This genome's genes are matched to them by orthology.

Reactions
* di-trans,poly-cis-Undecaprenyl diphosphate => di-trans,poly-cis-Undecaprenyl phosphate. di-trans,poly-cis-Undecaprenyl diphosphate + H2O <=> di-trans,poly-cis-Undecaprenyl phosphate + Orthophosphate (R05627, EC 3.6.1.27). Catalysed by undecaprenyl-diphosphatase: Bsph_0851, Bsph_3513; undecaprenyl-diphosphatase: Bsph_2131.
* D-Alanine + (DAG)1 (Glc)2 (GlcNAc)1 (Gro)2 (*)1 (P)2 => (Ala)1 (DAG)1 (Glc)2 (GlcNAc)1 (Gro)2 (*)1 (P)2. ATP + D-Alanine + G13185 <=> AMP + Diphosphate + G13186 (R12812, EC 6.1.1.13). Catalysed by D-alanine--poly(phosphoribitol) ligase subunit 1: Bsph_0474; membrane protein involved in D-alanine export: Bsph_0473; D-alanine transfer protein: Bsph_0471; D-alanine--poly(phosphoribitol) ligase subunit 2: Bsph_0472.
* D-Alanine + (DAG)1 (Gal)2 (Glc)1 (Gro)2 (*)1 (P)2 => (Ala)1 (DAG)1 (Gal)2 (Glc)1 (Gro)2 (*)1 (P)2. ATP + D-Alanine + G13192 <=> AMP + Diphosphate + G13193 (R12904, EC 6.1.1.13). Catalysed by D-alanine--poly(phosphoribitol) ligase subunit 1: Bsph_0474; membrane protein involved in D-alanine export: Bsph_0473; D-alanine transfer protein: Bsph_0471; D-alanine--poly(phosphoribitol) ligase subunit 2: Bsph_0472.
* UDP-N-acetyl-D-glucosamine + di-trans,poly-cis-Undecaprenyl phosphate => N-Acetyl-alpha-D-glucosaminyl-diphospho-ditrans,octacis-undecaprenol. UDP-N-acetyl-D-glucosamine + di-trans,poly-cis-Undecaprenyl phosphate <=> N-Acetyl-alpha-D-glucosaminyl-diphospho-ditrans,octacis-undecaprenol + UMP (R12859, EC 2.7.8.33). Catalysed by UDP-GlcNAc:undecaprenyl-phosphate/decaprenyl-phosphate GlcNAc-1-phosphate transferase: Bsph_1139.
* N-Acetyl-alpha-D-glucosaminyl-diphospho-ditrans,octacis-undecaprenol + UDP-N-acetyl-D-mannosamine => N-Acetyl-beta-D-mannosaminyl-(1->4)-N-acetyl-alpha-D-glucosaminyl-diphospho-ditrans,octacis-undecaprenol. UDP-N-acetyl-D-mannosamine + N-Acetyl-alpha-D-glucosaminyl-diphospho-ditrans,octacis-undecaprenol <=> N-Acetyl-beta-D-mannosaminyl-(1->4)-N-acetyl-alpha-D-glucosaminyl-diphospho-ditrans,octacis-undecaprenol + UDP (R06129, EC 2.4.1.187). Catalysed by N-acetylglucosaminyldiphosphoundecaprenol N-acetyl-beta-D-mannosaminyltransferase: Bsph_1039.
* D-Alanine + alpha-Glycosylated WTA => (Ala)1 (Glc)1 (GlcNAc)1 (Gro)2 (ManNAc)1 (*)1 (P)2 (PP-Und)1. ATP + D-Alanine + alpha-Glycosylated WTA <=> AMP + Diphosphate + G13180 (R12863, EC 6.1.1.13). Catalysed by D-alanine--poly(phosphoribitol) ligase subunit 1: Bsph_0474; membrane protein involved in D-alanine export: Bsph_0473; D-alanine transfer protein: Bsph_0471; D-alanine--poly(phosphoribitol) ligase subunit 2: Bsph_0472.
* D-Alanine + beta-Glycosylated WTA => (Ala)1 (Glc)1 (GlcNAc)1 (Gro)1 (ManNAc)1 (Rib-ol)2 (*)1 (P)3 (PP-Und)1. ATP + D-Alanine + beta-Glycosylated WTA <=> AMP + Diphosphate + G13171 (R12867, EC 6.1.1.13). Catalysed by D-alanine--poly(phosphoribitol) ligase subunit 1: Bsph_0474; membrane protein involved in D-alanine export: Bsph_0473; D-alanine transfer protein: Bsph_0471; D-alanine--poly(phosphoribitol) ligase subunit 2: Bsph_0472.
* D-Alanine + alpha-O-GlcNAcylated WTA => (Ala)1 (GlcNAc)2 (Gro)2 (ManNAc)1 (Rib-ol)1 (*)1 (P)3 (PP-Und)1. ATP + D-Alanine + alpha-O-GlcNAcylated WTA <=> AMP + Diphosphate + G13175 (R12871, EC 6.1.1.13). Catalysed by D-alanine--poly(phosphoribitol) ligase subunit 1: Bsph_0474; membrane protein involved in D-alanine export: Bsph_0473; D-alanine transfer protein: Bsph_0471; D-alanine--poly(phosphoribitol) ligase subunit 2: Bsph_0472.
* D-Alanine + beta-O-GlcNAcylated WTA => (Ala)1 (GlcNAc)2 (Gro)2 (ManNAc)1 (Rib-ol)1 (*)1 (P)3 (PP-Und)1. ATP + D-Alanine + beta-O-GlcNAcylated WTA <=> AMP + Diphosphate + G13177 (R12873, EC 6.1.1.13). Catalysed by D-alanine--poly(phosphoribitol) ligase subunit 1: Bsph_0474; membrane protein involved in D-alanine export: Bsph_0473; D-alanine transfer protein: Bsph_0471; D-alanine--poly(phosphoribitol) ligase subunit 2: Bsph_0472.
* D-Alanine + (GlcNAc)2 (Gro)2 (ManNAc)1 (Rib-ol)1 (*)1 (P)3 (PP-Und)1 => (Ala)1 (GlcNAc)2 (Gro)2 (ManNAc)1 (Rib-ol)1 (*)1 (P)3 (PP-Und)1. ATP + D-Alanine + G13178 <=> AMP + Diphosphate + G13179 (R12875, EC 6.1.1.13). Catalysed by D-alanine--poly(phosphoribitol) ligase subunit 1: Bsph_0474; membrane protein involved in D-alanine export: Bsph_0473; D-alanine transfer protein: Bsph_0471; D-alanine--poly(phosphoribitol) ligase subunit 2: Bsph_0472.
* Phosphatidylglycerol + Glc2-DAG => GroP-Glc2DAG. Phosphatidylglycerol + Glc2-DAG <=> 1,2-Diacyl-sn-glycerol + GroP-Glc2DAG (R12900, EC 2.7.8.20). Catalysed by lipoteichoic acid synthase: yqgS (Bsph_3622), Bsph_4004.
* Phosphatidylglycerol + GroP-Glc2DAG => Polyglycerolphosphate lipoteichoic acid. n Phosphatidylglycerol + GroP-Glc2DAG <=> n 1,2-Diacyl-sn-glycerol + Polyglycerolphosphate lipoteichoic acid (R12901). Catalysed by lipoteichoic acid synthase: yqgS, Bsph_4004.
* Phosphatidylglycerol + GroP-Gal-Glc-DAG => Polyglycerolphosphate lipoteichoic acid. n Phosphatidylglycerol + GroP-Gal-Glc-DAG <=> n 1,2-Diacyl-sn-glycerol + Polyglycerolphosphate lipoteichoic acid (R12813). Catalysed by lipoteichoic acid synthase: yqgS, Bsph_4004.

Other genes on the map
* Bsph_1140: conserved hypothetical protein [K01005; EC 2.7.8.-]
* Bsph_2132: conserved hypothetical protein [K01005; EC 2.7.8.-]
* msrR (Bsph_2842): Regulatory protein [K01005; EC 2.7.8.-]
* lytR (Bsph_3284): Membrane-bound protein [K01005; EC 2.7.8.-]

This pathway is Teichoic acid biosynthesis - Lysinibacillus sphaericus.
KEGG pathway lsp00552
Class: Metabolism > Glycan biosynthesis and metabolism
